Vesicle trafficking > post-Golgi trafficking > vesicle tethering > RAB-GTPase guanyl-nucleotide exchange
Secale cereale, MapMan bin assignment (PLAZA 5.0)

Identifier: 22.3.4.3
Parent bin: Vesicle trafficking > post-Golgi trafficking > vesicle tethering
Child terms with annotated genes: Vesicle trafficking > post-Golgi trafficking > vesicle tethering > RAB-GTPase guanyl-nucleotide exchange > RAB-H1 GTPase nucleotide exchange factor (LOT) (2)

Vesicle trafficking > post-Golgi trafficking > vesicle tethering > RAB-GTPase guanyl-nucleotide exchange > RAB-H1 GTPase nucleotide exchange factor (LOT) (2):
- GWHGASIY040454
- GWHGASIY036871
